Organism: Marinomonas hwangdonensis. Proteins placed by automatic annotation (unreviewed entries).

Sub-pathway: S-adenosyl-L-methionine from L-methionine
Step 1 of 1: methionine adenosyltransferase (EC 2.5.1.6). Genes: metK (EBI00_07895, A0A3M8Q6S9)
  L-methionine + ATP + H2O = S-adenosyl-L-methionine + phosphate + diphosphate [RHEA:21080]

Pathway: S-adenosyl-L-methionine biosynthesis (amino-acid biosynthesis) in Marinomonas hwangdonensis.
